A KEGG organism pathway
Organism: Salisediminibacterium beveridgei (Prokaryotes > Bacteria > Bacilli > Salisediminibacterium)
Derived from the reference map by orthology, which does not show that the pathway is active here.

Reactions:
  Succinate + Quinone => Fumarate + Hydroquinone. Quinone + Succinate <=> Hydroquinone + Fumarate (R02164, EC 1.3.5.1). Catalysed by succinate dehydrogenase flavoprotein subunit: sdhA-1 (BBEV_0945), sdhA-2 (BBEV_2721); succinate dehydrogenase iron-sulfur subunit: sdhB-1 (BBEV_0946), frdB (BBEV_2203), sdhB-2 (BBEV_2720); succinate dehydrogenase cytochrome b subunit: sdhC-1 (BBEV_0944), hdrB2 (BBEV_2202), sdhC-2 (BBEV_2722).
  Ubiquinone + NADH + H+ => Ubiquinol + NAD+. Ubiquinone + NADH + H+ + 4 H+ <=> Ubiquinol + NAD+ + 4 H+ (R11945, EC 7.1.1.2). Catalysed by NADH-quinone oxidoreductase subunit A: nuoA (BBEV_0197); NADH-quinone oxidoreductase subunit B: nuoB (BBEV_0198); NADH-quinone oxidoreductase subunit C: nuoC (BBEV_0199); NADH-quinone oxidoreductase subunit D: nuoD (BBEV_0200); NADH-quinone oxidoreductase subunit H: nuoH (BBEV_0201); NADH-quinone oxidoreductase subunit I: nuoI (BBEV_0202); NADH-quinone oxidoreductase subunit J: nuoJ (BBEV_0203); NADH-quinone oxidoreductase subunit K: nuoK (BBEV_0204); NADH-quinone oxidoreductase subunit L: nuoL (BBEV_0205); NADH-quinone oxidoreductase subunit M: nuoM (BBEV_0206); NADH-quinone oxidoreductase subunit N: nuoN (BBEV_0207).

Other genes on the map:
  BBEV_0641: NADH dehydrogenase [K03885; EC 1.6.5.9]
  BBEV_0647: NADH dehydrogenase [K03885; EC 1.6.5.9]
  qcrA (BBEV_1458): Menaquinone-cytochrome C reductase iron-sulfur subunit [K03886; EC 7.1.1.8]
  qcrB (BBEV_1459): Menaquinone-cytochrome c reductase, cytochrome B subunit [K03887; EC 7.1.1.8]
  qcrC (BBEV_1460): Menaquinone-cytochrome C oxidoreductase, cytochrome C subunit [K03888; EC 7.1.1.8]
  ctaB (BBEV_1941): Heme O synthase, protoheme IX farnesyltransferase COX10-CtaB [K02257; EC 2.5.1.141]
  ctaF (BBEV_1937): Cytochrome c oxidase, subunit IV [K02277; EC 7.1.1.9]
  ctaE (BBEV_1938): Cytochrome c oxidase polypeptide III [K02276; EC 7.1.1.9]
  ctaD (BBEV_1939): Cytochrome c oxidase polypeptide I [K02274; EC 7.1.1.9]
  ctaC (BBEV_1940): Cytochrome c oxidase polypeptide II [K02275; EC 7.1.1.9]
  BBEV_2239: Cytochrome C Oxidase Subunit II [K02275; EC 7.1.1.9]
  ctaA (BBEV_1942): Heme A synthase, cytochrome oxidase biogenesis protein Cox15-CtaA [K02259; EC 1.17.99.9]
  BBEV_1070: Cytochrome d ubiquinol oxidase subunit I [K00425; EC 7.1.1.7]
  cydA (BBEV_2788): Cytochrome d ubiquinol oxidase subunit I [K00425; EC 7.1.1.7]
  BBEV_1069: Cytochrome d ubiquinol oxidase subunit II [K00426; EC 7.1.1.7]
  cydB (BBEV_2787): Cytochrome d ubiquinol oxidase subunit II [K00426; EC 7.1.1.7]
  atpA (BBEV_0186): ATP synthase alpha chain [K02111; EC 7.1.2.2, 7.2.2.1]
  atpD (BBEV_0188): ATP synthase beta chain [K02112; EC 7.1.2.2, 7.2.2.1]
  atpG (BBEV_0187): ATP synthase gamma chain [K02115]
  atpH (BBEV_0185): ATP synthase delta chain [K02113]
  atpC (BBEV_0189): ATP synthase epsilon chain [K02114]
  atpB (BBEV_0182): ATP synthase A chain [K02108]
  atpF (BBEV_0184): ATP synthase B chain [K02109]
  atpE (BBEV_0183): ATP synthase C chain [K02110]
  ppaC (BBEV_2855): Manganese-dependent inorganic pyrophosphatase [K15986; EC 3.6.1.1]
  ppaX (BBEV_0567): Inorganic pyrophospatase PpaX [K06019; EC 3.6.1.1]
  ppk (BBEV_1245): Polyphosphate kinase [K00937; EC 2.7.4.1]

The pathway described above: Oxidative phosphorylation - Salisediminibacterium beveridgei
KEGG pathway bbev00190
Class: Metabolism > Energy metabolism

Modules complete in this genome:
  Cytochrome bc1 complex respiratory unit (M00151)
  Cytochrome c oxidase, prokaryotes (M00155)
  F-type ATPase, prokaryotes and chloroplasts (M00157)
